Thymidylate biosynthesis in Rasiella rasia RR4-40

Genome GCF_011044175.1 (Bacteroidota); 2 of 7 orthologous groups present.

- Dut, dUTP pyrophosphatase (dUTPase) (COG0756; EC 3.6.1.23): G5B37_RS10370 (WP_164679963.1, 145 aa)
- ThyA, Thymidylate synthase (COG0207; EC 2.1.1.45): G5B37_RS11865 (WP_164680241.1, 283 aa)
Not found in this genome: NrdD (COG1328), Dcd (COG0717), Dut2 (COG4508), ThyX (COG1351), Tmk (COG0125)
